Organism: Lupinus albus
Source: MapMan bin assignment (PLAZA 5.0)

Isoamylase (1):
Lalb_Chr23g0270351

Pullulanase (1):
Lalb_Chr21g0312911

MapMan bin: Carbohydrate metabolism > starch metabolism > degradation > hydrolysis and phosphorolysis > starch-debranching activities
Identifier: 3.2.3.3.2
Parent bin: Carbohydrate metabolism > starch metabolism > degradation > hydrolysis and phosphorolysis
Child terms with annotated genes: Carbohydrate metabolism > starch metabolism > degradation > hydrolysis and phosphorolysis > starch-debranching activities > isoamylase (ISA3) (1); Carbohydrate metabolism > starch metabolism > degradation > hydrolysis and phosphorolysis > starch-debranching activities > pullulanase (PU1) (1)
